# Sulfur relay system - Streptomyces cinereoruber
KEGG pathway scin04122
Organism: Streptomyces cinereoruber (Prokaryotes > Bacteria > Actinomycetota > Streptomyces)
Projected from a reference pathway through KEGG orthologs, so not all of it need apply to this organism.
Class: Genetic Information Processing > Folding, sorting and degradation

[Interactions and regulation (reference wiring, genes placed by orthology)]
- CP977_24190 [iscS]/CP977_09695 [iscS] activates CP977_26005 [TST]/CP977_18855 [TST].
- CP977_12950 [moaD]/CP977_18840 [moaD]/CP977_19315 [moaD] binds moeZ.
- CP977_12950 [moaD]/CP977_18840 [moaD]/CP977_19315 [moaD] activates CP977_22965 [MOCS2B].
- CP977_24190 [iscS]/CP977_09695 [iscS] activates moeZ.

[Genes]
- CP977_24190: cysteine desulfurase [K04487; EC 2.8.1.7]
- CP977_09695: aminotransferase class V-fold PLP-dependent enzyme [K04487; EC 2.8.1.7]
- CP977_26005: sulfurtransferase [K01011; EC 2.8.1.1, 2.8.1.2]
- CP977_18855: sulfurtransferase [K01011; EC 2.8.1.1, 2.8.1.2]
- mnmA (CP977_24200): tRNA 2-thiouridine(34) synthase MnmA [K00566; EC 2.8.1.13]
- CP977_22965: molybdenum cofactor biosynthesis protein MoaE [K03635; EC 2.8.1.12]
- moaA (CP977_08185): GTP 3',8-cyclase MoaA [K03639; EC 4.1.99.22]
- CP977_12950: MoaD/ThiS family protein [K03636]
- CP977_18840: MoaD/ThiS family protein [K03636]
- CP977_19315: MoaD/ThiS family protein [K03636]
- moeZ (CP977_22810): adenylyltransferase/sulfurtransferase MoeZ [K21147; EC 2.7.7.80, 2.7.7.-, 2.8.1.11, 2.8.1.-]
- moaC (CP977_14360): cyclic pyranopterin monophosphate synthase MoaC [K03637; EC 4.6.1.17]
- thiS (CP977_09475): sulfur carrier protein ThiS [K03154]
- CP977_12945: cysteine synthase [K21148; EC 2.5.1.113]
- CP977_12970: M67 family peptidase [K21140; EC 3.13.1.6]
